Protoporphyrin-IX biosynthesis in Nocardioides humilatus

Class: Porphyrin-containing compound metabolism. Proteins placed by automatic annotation (unreviewed entries).

Sub-pathway: 5-aminolevulinate from L-glutamyl-tRNA(Glu)
Step 1 of 2: glutamyl-tRNA reductase (EC 1.2.1.70). Genes: hemA (F0U44_13950, A0A5B1LFU0)
  (S)-4-amino-5-oxopentanoate + tRNA(Glu) + NADP(+) = L-glutamyl-tRNA(Glu) + NADPH + H(+) [RHEA:12344]
Step 2 of 2: glutamate-1-semialdehyde 2,1-aminomutase (EC 5.4.3.8). Genes: hemL (F0U44_13925, A0A5B1LIX6)
  (S)-4-amino-5-oxopentanoate = 5-aminolevulinate [RHEA:14265]

Sub-pathway: coproporphyrinogen-III from 5-aminolevulinate
Step 1 of 4: porphobilinogen synthase (EC 4.2.1.24). Genes: hemB (F0U44_13935, A0A5B1LI95)
  2 5-aminolevulinate = porphobilinogen + 2 H2O + H(+) [RHEA:24064]
Step 4 of 4: uroporphyrinogen decarboxylase (EC 4.1.1.37). Genes: hemE (F0U44_11700, A0A5B1LFK3)
  uroporphyrinogen III + 4 H(+) = coproporphyrinogen III + 4 CO2 [RHEA:19865]
